# Cobalamin transport and metabolism - Firmicutes bacterium ASF500
KEGG pathway fbs04980
Organism: Firmicutes bacterium ASF500 (Prokaryotes > Bacteria > other Bacillota > unclassified Bacillota)
Genes are placed on KEGG's reference pathway by orthology. The organism may not use every step.
Only part of this genome's gene assignments is listed here.
Class: Organismal Systems > Digestive system

## Genes
  metH (N510_001685): 5-methyltetrahydrofolate--homocysteine methyltransferase [K00548; EC 2.1.1.13]
